Nephrotic syndrome
Organism: Danio rerio. WikiPathways WP4758.
This pathway was inferred from Homo sapiens pathway WP4758.gpml (WP4758_r129306) with a 83.0% conversion rate.
Classified as: kidney disease; disease pathway; glomerular visceral epithelial cell

This annotated list collects genes that have been associated with familial and sporadic nephrotic syndrome in humans. The list was presented in PMID: 25667580


Also drawn, without a connecting line: nphs1; wt1b; ACTN4; nphs2; lmx1ba; myh9b; cd2ap; smarcal1; CABZ01060373.1 (inf2); plce1; e2f3; LO018188.1 (synpo); trpc6b; NXF5; myo1ea; ptpro; pax2b; arhgap24; wdr73; arhgdia; anln; emp2; coq2; cubn; coq6; lamb2; gpc5a; coq8b; itgb4; podxl; zmpste24; itga3a; ttc21b; pdss2; lmna; cd28; si:ch73-233k15.2 (apol); CYP11B2; COL4A3; MT-TL1; col4a4; MT-TI; COL4A5; TRN-GTT4-1; cd151; pmm2; yars1; alg1; scarb2c

Gene products (46): wt1b, lmx1ba, smarcal1, e2f3, pax2b, wdr73, lamb2, itgb4, itga3a, lmna, col4a3, col4a4, col4a5, cd151, nphs1, nphs2, cd2ap, plce1, trpc6b, ptpro, mt-tl1, mt-ti, coq8b, zmpste24, pdss2, coq2, coq6, yars1, actn4, myh9b, inf2, synpo, myo1ea, arhgap24, arhgdia, anln, emp2, cubn, gpc5a, podxl, ttc21b, cd28, apol, pmm2, alg1, scarb2c

Diagram labels: Slit diaphragm; Nuclear; Actin cytoskeleton & signaling; Mitochondrial; Glomerular basement membrane; Other
References:
- Bierzynska A et al. (2014) Genes and podocytes - new insights into mechanisms of podocytopathy. Front Endocrinol (Lausanne). PMID 25667580